Organism: Pseudidiomarina halophila. Proteins placed by automatic annotation (unreviewed entries).

Sub-pathway: dUMP from dCTP (dUTP route)
Step 1 of 2: dCTP deaminase (EC 3.5.4.13). Genes: dcd (CWI69_03745, A0A432Y0R3)
  dCTP + H2O + H(+) = dUTP + NH4(+) [RHEA:22680]

Pathway: dUMP biosynthesis (pyrimidine metabolism) in Pseudidiomarina halophila.
